Gut microbiome atlas model msp_1207: Glycerophospholipid metabolism
Organism: unclassified Bacteroides (metagenomic species pangenome msp_1207)
8 reactions.
The model file names no subsystems; reactions are grouped by the subsystem or pathway that their identifiers have in BiGG, VMH, KEGG or MetaCyc, so a group may be only a fragment of its pathway.

reaction | equation | compartment | EC | gene rule | PMID
rxn00758: sn-Glycero-3-phosphocholine glycerophosphohydrolase | H2O + Glycerophosphocholine → Glycerol-3-phosphate + Choline | cytosol | 3.1.4.2, 3.1.4.46 | - | -
rxn00616: sn-Glycerol-3-phosphate:(acceptor) 2-oxidoreductase | FAD + Glycerol-3-phosphate ⇌ Glycerone-phosphate + FADH2 | cytosol | 1.1.99.5 | - | -
rxn00611: sn-Glycerol-3-phosphate:NAD+ 2-oxidoreductase | NADH + H+ + Glycerone-phosphate → NAD + Glycerol-3-phosphate | cytosol | 1.1.1.8, 1.1.1.94, 1.1.1.261 | - | -
rxn01073: sn-Glycero-3-phosphoethanolamine glycerophosphohydrolase | H2O + Glycerophosphoethanolamine → Glycerol-3-phosphate + Aminoethanol | cytosol | 3.1.4.2, 3.1.4.46 | - | -
rxn06043: CTP:phosphatidate cytidyltransferase | CTP + 1,2-diacyl-sn-glycerol 3-phosphate ⇌ PPi + CDP-diacylglycerol | cytosol | 2.7.7.41 | - | -
rxn06080: Phosphatidylglycerophosphate phosphohydrolase | H2O + Phosphatidylglycerophosphate → Phosphate + H+ + Phosphatidylglycerol | cytosol | 3.1.3.27 | - | -
rxn07267: cardiolipin synthase | 2 Phosphatidylglycerol ⇌ Glycerol + Cardiolipin | cytosol | 2.7.8.- | - | -
rxn06090: Phsophatidyl-L-serine carboxy-lyase | H+ + ps_BS → CO2 + Phosphatidylethanolamine | cytosol | 4.1.1.65 | - | -